Reactions with no subsystem in Clostridium bolteae ATCC BAA 613
Subsystem of AGORA2 Clostridium bolteae ATCC BAA 613, a genome-scale metabolic model of Clostridium bolteae ATCC BAA 613, version 2.01. It holds 9 reactions and 17 genes.

1. ATP synthase (four protons for one ATP), EC 3.6.3.14
   ADP [cytosol] + 4 H+ [extracellular space] + phosphate [cytosol] → ATP [cytosol] + H2O [cytosol] + 3 H+ [cytosol]
   Genes: 411902.9.peg.2907 and 411902.9.peg.3325 and 411902.9.peg.3326 and 411902.9.peg.3327 and 411902.9.peg.3328 and 411902.9.peg.3329 and 411902.9.peg.3330 and 411902.9.peg.3331 and 411902.9.peg.3332

2. hydrogenase (ubiquinone-8: 2 protons), EC 1.12.99.6
   Hydrogen [cytosol] + 2 H+ [cytosol] + Ubiquinone-8 [cytosol] → 2 H+ [extracellular space] + Ubiquinol-8 [cytosol]
   Genes: 411902.9.peg.2107

3. NADH dehydrogenase (menaquinone-8 & 0 protons), EC 1.6.5.3
   H+ + Menaquinone 8 + NADH → Menaquinol 8 + NAD+  (cytosol)
   Genes: 411902.9.peg.1653

4. NADH dehydrogenase (ubiquinone-8 ), EC 1.6.5.3
   H+ + NADH + Ubiquinone-8 → NAD+ + Ubiquinol-8  (cytosol)
   Genes: 411902.9.peg.1653

5. NADH dehydrogenase (ubiquinone-8 & 3.5 protons), EC 1.6.5.3
   4.5 H+ [cytosol] + NADH [cytosol] + Ubiquinone-8 [cytosol] → 3.5 H+ [extracellular space] + NAD+ [cytosol] + Ubiquinol-8 [cytosol]
   Genes: 411902.9.peg.1516 and 411902.9.peg.2108 and 411902.9.peg.2109 and 411902.9.peg.2110

6. NADH dehydrogenase (demethylmenaquinone-8 & 0 protons), EC 1.6.5.3
   2-Demethylmenaquinone 8 + H+ + NADH → 2-Demethylmenaquinol 8 + NAD+  (cytosol)
   Genes: 411902.9.peg.1653

7. nitrite Reductase (NADH), EC 1.7.1.15
   5 H+ + 3 NADH + Nitrite → 2 H2O + 3 NAD+ + Ammonium  (cytosol)
   Genes: 411902.9.2205_52.peg or 411902.9.2206_49.peg

8. Nitrite reductase (NADP), EC 1.7.1.4
   5 H+ + 3 NADPH + Nitrite → 2 H2O + 3 NADP+ + Ammonium  (cytosol)
   Genes: 411902.9.2205_52.peg or 411902.9.2206_49.peg

9. biomass524
   0.020024 acyl carrier protein + 0.016391 Peptidoglycan polymer (n subunits) + 0.31096 L-alanine + 0.020024 S-Adenosyl-L-methionine + 0.22477 L-arginine + 0.17239 L-asparagine + 0.17239 L-aspartate + 40.0531 ATP + 0.020024 calcium(2+) + 0.020024 Chloride + 0.020024 CoA + 0.020024 Co2+ + 0.040362 CTP + 0.020024 Cu2+ + 0.066193 L-cysteine + 0.0098522 dATP + 0.0098522 dCTP + 0.0098522 dGTP + DNA replication + 0.0098522 dTTP + 0.020024 FAD + 0.020024 Fe2+ + 0.020024 Fe3+ + 0.30335 L-glutamine + 0.30335 L-glutamate + 0.47573 Glycine + 0.065512 GTP + 35.2379 H2O + 0.095242 L-histidine + 0.3143 L-isoleucine + 0.020024 potassium + 0.40383 L-leucine + 0.37621 L-lysine + 0.13191 L-methionine + 0.020024 magnesium + 0.020024 Mn2+ + 0.020024 NAD+ + 0.020024 NADP+ + 0.20477 L-phenylalanine + 0.18715 L-proline + Protein biosynthesis + 0.020024 Pyridoxal 5-phosphate + 0.020024 Riboflavin + RNA transcription + 0.25191 L-serine + 0.020024 sulfate + 0.016391 minor teichoic acid (acetylgalactosamine glucose phosphate, n=30) + 0.21715 L-threonine + 0.063336 L-tryptophan + 0.12905 L-tyrosine + 0.016391 Undecaprenyl diphosphate + 0.001806 UDP-D-glucuronate + 0.043607 UTP + 0.35763 L-valine + 0.020024 Zinc → 0.016391 Peptidoglycan polymer (n-1 subunits) + 40 ADP + 0.020024 apoprotein + Produced biomass + 40 H+ + 39.98 phosphate + 0.16341 Diphosphate  (cytosol)